Gut microbiome atlas model msp_1255: Terpenoid backbone biosynthesis
Organism: unclassified Faecalibacterium (metagenomic species pangenome msp_1255)
16 reactions.
The model file names no subsystems; reactions are grouped by the subsystem or pathway that their identifiers have in BiGG, VMH, KEGG or MetaCyc, so a group may be only a fragment of its pathway.

- 2 NAD + CoA + Mevalonic acid <-> 2 NADH + 2 H+ + HMG-CoA in the cytosol. (R)-Mevalonate:NAD+ oxidoreductase (CoA-acetylating) (EC 1.1.1.88), no gene assigned.
- ATP + 5-phosphomevalonate <-> ADP + 5-diphosphomevalonate in the cytosol. ATP:(R)-5-phosphomevalonate phosphotransferase (EC 2.7.4.2), no gene assigned.
- ATP + 5-diphosphomevalonate -> ADP + Phosphate + CO2 + Isopentenyldiphosphate in the cytosol. ATP:(R)-5-diphosphomevalonate carboxy-lyase (dehydrating) (EC 4.1.1.33), no gene assigned.
- Isopentenyldiphosphate <-> DMAPP in the cytosol. Isopentenyl-diphosphate delta3-delta2-isomerase (EC 5.3.3.2), no gene assigned.
- Isopentenyldiphosphate + DMAPP -> PPi + Geranyldiphosphate in the cytosol. Dimethylallyl-diphosphate:isopentenyl-diphosphate (EC 2.5.1.1, 2.5.1.10, 2.5.1.29), no gene assigned.
- Isopentenyldiphosphate + Geranyldiphosphate -> PPi + Farnesyldiphosphate in the cytosol. Geranyl-diphosphate:isopentenyl-diphosphate geranyltrans-transferase (EC 2.5.1.1, 2.5.1.10, 2.5.1.29), no gene assigned.
- Isopentenyldiphosphate + Farnesyldiphosphate -> PPi + Geranylgeranyl diphosphate in the cytosol. trans,trans-Farnesyl-diphosphate:isopentenyl-diphosphate (EC 2.5.1.29), no gene assigned.
- 7 Isopentenyldiphosphate + Farnesyldiphosphate -> 7 PPi + all trans Decaprenyl diphosphate in the cytosol. decaprenyl synthase (EC 2.5.1.91), no gene assigned.
- 7 Isopentenyldiphosphate + trans,trans,cis-Geranylgeranyl diphosphate -> 7 PPi + Bactoprenyl diphosphate in the cytosol. di-trans,poly-cis-Decaprenyl-diphosphate:isopentenyl-diphosphate (EC 2.5.1.31), no gene assigned.
- CTP + 2-C-methyl-D-erythritol4-phosphate <-> PPi + 4--cytidine5-diphospho-2-C-methyl-D-erythritol in the cytosol. CTP: 2-C-Methyl-D-erythritol 4-phosphate cytidylyltransferase (EC 2.7.7.60), no gene assigned.
- ATP + 4--cytidine5-diphospho-2-C-methyl-D-erythritol <-> ADP + 2-phospho-4--cytidine5-diphospho-2-C-methyl-D-erythritol in the cytosol. ATP: 4-(Cytidine 5'-diphospho)-2-C-methyl-D-erythritol (EC 2.7.1.148), no gene assigned.
- CMP + 2-C-methyl-D-erythritol2-4-cyclodiphosphate -> 2-phospho-4--cytidine5-diphospho-2-C-methyl-D-erythritol in the cytosol. 2-Phospho-4-(cytidine 5'-diphospho)-2-C-methyl-D-erythritol (EC 4.6.1.12), no gene assigned.
- NADP + 2-C-methyl-D-erythritol4-phosphate <-> NADPH + H+ + 1-deoxy-D-xylulose5-phosphate in the cytosol. 1-Deoxy-D-xylulose-5-phosphate isomeroreductase (EC 1.1.1.267), no gene assigned.
- 2-C-methyl-D-erythritol2-4-cyclodiphosphate + 2 Reducedferredoxin <-> H2O + 1-Hydroxy-2-methyl-2-butenyl 4-diphosphate + 2 Oxidizedferredoxin in the cytosol. (E)-4-hydroxy-3-methylbut-2-en-1-yl-diphosphate:oxidized ferredoxinoxidoreductase (hydrating) (EC 1.17.7.1), no gene assigned.
- NADPH + H+ + 1-Hydroxy-2-methyl-2-butenyl 4-diphosphate -> H2O + NADP + Isopentenyldiphosphate in the cytosol. isopentenyl-diphosphate:NAD(P)+ oxidoreductase (EC 1.17.1.2), no gene assigned.
- NADH + H+ + 1-Hydroxy-2-methyl-2-butenyl 4-diphosphate -> H2O + NAD + DMAPP in the cytosol. 1-hydroxy-2-methyl-2-(E)-butenyl 4-diphosphate reductase (dmpp) (EC 1.17.1.2), no gene assigned.